Purine salvage in Pelolinea submarina MO-CFX1

Genome GCF_003966975.1 (Chloroflexota); 5 of 5 orthologous groups present.

- DeoD, Purine-nucleoside phosphorylase (COG0813; EC 2.4.2.1): Pelsub_RS04260 (WP_116224954.1, 244 aa)
- XapA, Purine nucleoside phosphorylase (COG0005; EC 2.4.2.1): Pelsub_RS07280 (WP_174233251.1, 278 aa), Pelsub_RS07335 (WP_116224375.1, 288 aa)
- Apt, Adenine/guanine phosphoribosyltransferases (COG0503; EC 2.4.2.7): Pelsub_RS01050 (WP_116225225.1, 190 aa), Pelsub_RS03685 (WP_116225875.1, 184 aa)
- HptA, Hypoxanthine-guanine phosphoribosyltransferase (COG0634; EC 2.4.2.8): Pelsub_RS02085 (WP_198418382.1, 186 aa), Pelsub_RS11225 (WP_116224981.1, 184 aa)
- Hpt1, Hypoxanthine phosphoribosyltransferase (COG2236; EC  2.4.2.8;EC 2.4.2.22): Pelsub_RS05515 (WP_116224720.1, 171 aa)
